Organism: Sandaracinomonas limnophila. Proteins placed by automatic annotation (unreviewed entries).

Sub-pathway: protein N(6)-(lipoyl)lysine from octanoyl-[acyl-carrier-protein]
Step 1 of 2: lipoyl(octanoyl) transferase (EC 2.3.1.181). Genes: lipB (EOJ36_09885, A0A437PPM2)
  octanoyl-[ACP] + L-lysyl-[protein] = N(6)-octanoyl-L-lysyl-[protein] + holo-[ACP] + H(+) [RHEA:17665]
Step 2 of 2: lipoyl synthase (EC 2.8.1.8). Genes: lipA (EOJ36_03315, A0A437PXU6)
  [[Fe-S] cluster scaffold protein carrying a second [4Fe-4S](2+) cluster] + N(6)-octanoyl-L-lysyl-[protein] + 2 oxidized [2Fe-2S]-[ferredoxin] + 2 S-adenosyl-L-methionine + 4 H(+) = [[Fe-S] cluster scaffold protein] + N(6)-[(R)-dihydrolipoyl]-L-lysyl-[protein] + 4 Fe(3+) + 2 hydrogen sulfide + 2 5'-deoxyadenosine + 2 L-methionine + 2 reduced [2Fe-2S]-[ferredoxin] [RHEA:16585]

Pathway: protein lipoylation via endogenous pathway (protein modification) in Sandaracinomonas limnophila.
